Pathway: Cysteine and methionine metabolism - Levilactobacillus brevis ATCC 367
KEGG pathway lbr00270
Organism: Levilactobacillus brevis ATCC 367 (Prokaryotes > Bacteria > Bacilli > Levilactobacillus)
Genes are placed on KEGG's reference pathway by orthology. The organism may not use every step.
Class: Metabolism > Amino acid metabolism

Cysteine and methionine are sulfur-containing amino acids. Cysteine is synthesized from serine through different pathways in different organism groups. In bacteria and plants, cysteine is converted from serine (via acetylserine) by transfer of hydrogen sulfide. In animals, methionine-derived homocysteine is used as sulfur source and its condensation product with serine (cystathionine) is converted to cysteine. Cysteine is metabolized to pyruvate in multiple routes. Methionine is an essential amino acid, which animals cannot synthesize. In bacteria and plants, methionine is synthesized from aspartate. S-Adenosylmethionine (SAM), synthesized from methionine and ATP, is a methyl group donor in many important transfer reactions including DNA methylation for regulation of gene expression. SAM may also be used to regenerate methionine in the methionine salvage pathway.

Cysteine biosynthesis, methionine => cysteine (module M00609, partly present):
(1) L-Methionine => S-Adenosyl-L-methionine. Orthophosphate + Diphosphate + S-Adenosyl-L-methionine <=> ATP + L-Methionine + H2O (R00177, EC 2.5.1.6). Catalysed by S-adenosylmethionine synthetase: LVIS_1523.
(2) S-Adenosyl-L-methionine => S-Adenosyl-L-homocysteine. Reaction R10404. No gene is listed for this step.
(3) S-Adenosyl-L-homocysteine => S-Ribosyl-L-homocysteine. S-Adenosyl-L-homocysteine + H2O <=> S-Ribosyl-L-homocysteine + Adenine (R00194, EC 3.2.2.9). Catalysed by adenosylhomocysteine nucleosidase: LVIS_1437.
(4) S-Ribosyl-L-homocysteine => L-Homocysteine. S-Ribosyl-L-homocysteine <=> (S)-4,5-Dihydroxypentane-2,3-dione + L-Homocysteine (R01291, EC 4.4.1.21). Catalysed by S-ribosylhomocysteine lyase: LVIS_0340.
(5) L-Homocysteine => L-Cystathionine. Reaction R10305. No gene is listed for this step.
(6) L-Cystathionine <=> L-Cysteine. Reaction R01001. No gene is listed for this step.

Further reactions:
  5'-Methylthioadenosine => 5-Methylthio-D-ribose. 5'-Methylthioadenosine + H2O <=> Adenine + 5-Methylthio-D-ribose (R01401, EC 3.2.2.9). Catalysed by adenosylhomocysteine nucleosidase: LVIS_1437.
  L-Homoserine => O-Phospho-L-homoserine. ATP + L-Homoserine <=> ADP + O-Phospho-L-homoserine (R01771, EC 2.7.1.39). Catalysed by homoserine kinase: LVIS_0548.
  L-Cystathionine => L-Homocysteine. L-Cystathionine + H2O <=> L-Homocysteine + Ammonia + Pyruvate (R01286, EC 4.4.1.13). Catalysed by cysteine-S-conjugate beta-lyase: LVIS_0300.
  (S)-2-Aminobutanoate => gamma-L-Glutamyl-L-2-aminobutyrate. ATP + L-Glutamate + (S)-2-Aminobutanoate <=> ADP + Orthophosphate + gamma-L-Glutamyl-L-2-aminobutyrate (R10993, EC 6.3.2.2). Catalysed by glutamate---cysteine ligase: LVIS_1590.
  L-Cysteine <=> Pyruvate. L-Cysteine + H2O <=> Hydrogen sulfide + Pyruvate + Ammonia (R00782, EC 4.4.1.13). Catalysed by cysteine-S-conjugate beta-lyase: LVIS_0300.
  Mercaptopyruvate => 3-Mercaptolactate. 3-Mercaptolactate + NAD+ <=> Mercaptopyruvate + NADH + H+ (R03104, EC 1.1.1.27). Catalysed by L-lactate dehydrogenase: LVIS_0514, LVIS_1406.
  L-Cystine => Thiocysteine. L-Cystine + H2O <=> Pyruvate + Ammonia + Thiocysteine (R02408, EC 4.4.1.13). Catalysed by cysteine-S-conjugate beta-lyase: LVIS_0300.
  L-Methionine S-oxide => L-Methionine. L-Methionine + Thioredoxin disulfide + H2O <=> L-Methionine S-oxide + Thioredoxin (R02025, EC 1.8.4.14). Catalysed by L-methionine (R)-S-oxide reductase: LVIS_1258.

Compounds on the reference map, across all species:
S-Adenosyl-L-methionine; S-Adenosyl-L-homocysteine; Pyruvate; L-Alanine; L-Aspartate; Glutathione; Sulfate; L-Serine; L-Methionine; Sulfite; L-Cysteine; 2-Oxobutanoate; L-Homocysteine; 5'-Methylthioadenosine; 3-Phospho-D-glycerate; L-Homoserine; Hydrogen sulfide; Methanethiol; L-Aspartate 4-semialdehyde; L-Cystine; L-Cysteate; 3-Sulfino-L-alanine; D-Cysteine; Mercaptopyruvate; O-Acetyl-L-serine; O-Phospho-L-serine; O-Acetyl-L-homoserine; O-Succinyl-L-homoserine; S-Adenosylmethioninamine; 4-Methylthio-2-oxobutanoic acid; 1-Aminocyclopropane-1-carboxylate; L-Homocystine; Thiocysteine; Dehydroalanine; L-Cystathionine; (S)-2-Aminobutanoate; L-Methionine S-oxide; 4-Phospho-L-aspartate; 5-Methylthio-D-ribose; N-Formylmethionine; 3-Phosphonooxypyruvate; S-Inosyl-L-homocysteine; S-Ribosyl-L-homocysteine; S-Methyl-5-thio-D-ribose 1-phosphate; S-Methyl-5-thio-D-ribulose 1-phosphate; Nicotianamine; Aminoacyl-L-methionine; S-Glutathionyl-L-cysteine; 3-Sulfinylpyruvate; 3-Sulfopyruvate; 3-Mercaptolactate; S-Sulfo-L-cysteine; Ethylene; 3-(Methylthio)propanoate; Sulfur dioxide; 1-Deoxy-D-xylulose 5-phosphate; HSO3-; (S)-3-Sulfolactate; (2R)-3-Sulfolactate; 1,2-Dihydroxy-5-(methylthio)pent-1-en-3-one; 2,3-Diketo-5-methylthiopentyl-1-phosphate; 2-Hydroxy-3-keto-5-methylthiopentenyl-1-phosphate; N-Acyl-L-homoserine lactone; 5'-S-Methyl-5'-thioinosine; gamma-L-Glutamyl-L-2-aminobutyrate; Ophthalmate; S-Methyl-1-thio-D-xylulose 5-phosphate

Related pathways:
  Glycolysis / Gluconeogenesis; Alanine, aspartate and glutamate metabolism; Glycine, serine and threonine metabolism; Valine, leucine and isoleucine biosynthesis; Taurine and hypotaurine metabolism; Glutathione metabolism; Pyruvate metabolism; Propanoate metabolism; Pantothenate and CoA biosynthesis; Terpenoid backbone biosynthesis
